A KEGG organism pathway
Organism: Brevundimonas pondensis (Prokaryotes > Bacteria > Alphaproteobacteria > Brevundimonas)
Projected from a reference pathway through KEGG orthologs, so not all of it need apply to this organism.

[Reactions]
  Ethylbenzene => Styrene. Ethylbenzene <=> Styrene + 2 H+ (R05424, EC 1.14.12.12). Catalysed by naphthalene 1,2-dioxygenase ferredoxin component: IFE19_06485.
  Ethylbenzene => (S)-1-Phenylethanol. Ethylbenzene + Oxygen + NADH + H+ <=> (S)-1-Phenylethanol + NAD+ + H2O (R05425, EC 1.14.12.12). Catalysed by naphthalene 1,2-dioxygenase ferredoxin component: IFE19_06485.
  Acetophenone => 2-Hydroxyacetophenone. 2 Acetophenone + Oxygen <=> 2 2-Hydroxyacetophenone (R05427, EC 1.14.12.12). Catalysed by naphthalene 1,2-dioxygenase ferredoxin component: IFE19_06485.
  Benzoylacetyl-CoA => Acetyl-CoA + Benzoyl-CoA. Benzoylacetyl-CoA + CoA <=> Benzoyl-CoA + Acetyl-CoA (R05506, EC 2.3.1.16). Catalysed by acetyl-CoA acyltransferase: IFE19_14565.
  (S)-1-Phenylethanol => Acetophenone. (S)-1-Phenylethanol + Oxygen + NADH + H+ <=> Acetophenone + NAD+ + 2 H2O (R05426, EC 1.14.12.12). Catalysed by naphthalene 1,2-dioxygenase ferredoxin component: IFE19_06485.

This pathway is Ethylbenzene degradation - Brevundimonas pondensis.
KEGG pathway bpon00642
Class: Metabolism > Xenobiotics biodegradation and metabolism
